# Sulfur metabolism - Spirosoma sp. KCTC 42546
KEGG pathway spik00920
Organism: Spirosoma sp. KCTC 42546 (Prokaryotes > Bacteria > Bacteroidota > Spirosoma)
Projected from a reference pathway through KEGG orthologs, so not all of it need apply to this organism.
Only part of this genome's gene assignments is listed here.
Class: Metabolism > Energy metabolism

## Cysteine biosynthesis, serine => cysteine (module M00021, complete in this genome)
Step 1: L-Serine => O-Acetyl-L-serine. L-Serine + Acetyl-CoA <=> O-Acetyl-L-serine + CoA (R00586, EC 2.3.1.30). Catalysed by serine O-acetyltransferase: EXU85_12570.
Step 2: O-Acetyl-L-serine + Hydrogen sulfide => L-Cysteine. O-Acetyl-L-serine + Hydrogen sulfide <=> L-Cysteine + Acetate (R00897, EC 2.5.1.47). Catalysed by cysteine synthase: cysK (EXU85_12565), EXU85_24360, EXU85_26085, EXU85_31050.

## Assimilatory sulfate reduction, sulfate => H2S (module M00176, partly present)
Step 1: Sulfate <=> Adenylyl sulfate. ATP + Sulfate <=> Diphosphate + Adenylyl sulfate (R00529, EC 2.7.7.4). Catalysed by sulfate adenylyltransferase subunit 1: EXU85_18190; sulfate adenylyltransferase subunit 2: cysD (EXU85_18185).
Step 2: Adenylyl sulfate => 3'-Phosphoadenylyl sulfate. Reaction R00509.
Step 3: 3'-Phosphoadenylyl sulfate => Sulfite. Thioredoxin + 3'-Phosphoadenylyl sulfate <=> Thioredoxin disulfide + Sulfite + Adenosine 3',5'-bisphosphate (R02021, EC 1.8.4.8). Catalysed by phosphoadenosine phosphosulfate reductase: EXU85_18175.
Step 4: Sulfite <=> Hydrogen sulfide. Hydrogen sulfide + 6 Oxidized ferredoxin + 3 H2O <=> Sulfite + 6 Reduced ferredoxin + 6 H+ (R00859, EC 1.8.7.1). Catalysed by sulfite reductase (ferredoxin): EXU85_16110.

## Sulfur oxidation, tetrathionate intermediate (S4I) pathway, thiosulfate => sulfur + sulfate + thiosulfate (module M00984, partly present)
Step 1: Thiosulfate => Tetrathionate. 2 Thiosulfate + Decylubiquinone <=> Tetrathionate + Decylubiquinol (R07177, EC 1.8.5.2). Catalysed by thiosulfate dehydrogenase (quinone) large subunit: EXU85_24850. Alternatively: 2 Thiosulfate + 2 Ferricytochrome c <=> Tetrathionate + 2 Ferrocytochrome c (R00029, EC 1.8.2.2). Catalysed by thiosulfate dehydrogenase: EXU85_32215.
Step 2: Tetrathionate => Sulfur + Thiosulfate + Sulfate. Reaction R13400.

## Further reactions
3-(Methylthio)acryloyl-CoA => Methanethiol + Acetaldehyde. 3-(Methylthio)acryloyl-CoA + 2 H2O <=> Acetaldehyde + Methanethiol + CoA + CO2 (R10936, EC 4.2.1.155). Catalysed by (methylthio)acryloyl-CoA hydratase: EXU85_00745.
Thiosulfate => Sulfate. Thiosulfate + 5 H2O + 8 Ferricytochrome c <=> 2 Sulfate + 8 Ferrocytochrome c + 10 H+ (R10151). Catalysed by sulfane dehydrogenase subunit SoxC: soxC (EXU85_21760); S-disulfanyl-L-cysteine oxidoreductase SoxD: EXU85_21755.
3'-Phosphoadenylyl sulfate => Adenylyl sulfate. 3'-Phosphoadenylyl sulfate + H2O <=> Adenylyl sulfate + Orthophosphate (R00508, EC 3.1.3.7). Catalysed by bifunctional oligoribonuclease and PAP phosphatase NrnA: EXU85_31955.
Sulfite => Sulfate. Sulfite + Oxygen + H2O <=> Sulfate + Hydrogen peroxide (R00533, EC 1.8.3.1). Catalysed by sulfite oxidase: EXU85_07315.
O-Succinyl-L-homoserine + Hydrogen sulfide => Succinate + L-Homocysteine. O-Succinyl-L-homoserine + Hydrogen sulfide <=> L-Homocysteine + Succinate (R01288, EC 2.5.1.48, 2.5.1.-). Catalysed by cystathionine gamma-synthase: EXU85_07190, EXU85_12355; O-succinylhomoserine sulfhydrylase: EXU85_18155.
Methanethiol => Dimethyl sulfide. S-Adenosyl-L-methionine + Methanethiol <=> S-Adenosyl-L-homocysteine + Dimethyl sulfide (R11546, EC 2.1.1.334). Catalysed by methanethiol S-methyltransferase: EXU85_22930.
Thiosulfate => Sulfite. Thiosulfate + Cyanide ion <=> Sulfite + Thiocyanate (R01931, EC 2.8.1.1). Catalysed by thiosulfate sulfurtransferase: EXU85_22890.
L-Homoserine => O-Succinyl-L-homoserine. Succinyl-CoA + L-Homoserine <=> CoA + O-Succinyl-L-homoserine (R01777, EC 2.3.1.46). Catalysed by homoserine O-acetyltransferase/O-succinyltransferase: EXU85_03970, EXU85_04955, metX (EXU85_28670).

## Modules complete in this genome
Cysteine biosynthesis, serine => cysteine (M00021)
